Malonyl-CoA biosynthesis in Streptomyces showdoensis

Class: Lipid metabolism. Proteins placed by automatic annotation (unreviewed entries).

Sub-pathway: malonyl-CoA from acetyl-CoA
Step 1 of 1: acetyl-CoA carboxytransferase (EC 2.1.3.15). Genes: VO63_31985 (A0A2P2GE82)
  N(6)-carboxybiotinyl-L-lysyl-[protein] + acetyl-CoA = N(6)-biotinyl-L-lysyl-[protein] + malonyl-CoA [RHEA:54728]
